Transcriptional Regulation by MECP2

Organism: Sus scrofa
Source: Reactome R-SSC-8986944; GO: epigenetic regulation of gene expression (GO:0040029)

Inferred computationally, by protein orthology, from the curated human pathway; names of forms and residue numbers follow that pathway's proteins.

Part of: Generic Transcription Pathway
Sub-pathways:
- Regulation of MECP2 expression and activity

References, PMID: 22231481, 24916645, 23259945, 26733807, 15069197, 24094325, 18511691, 23493374, 20673872, 22679399, 19843474, 17289941, 24699272, 21829232, 24555100, 26214522, 21068835, 12473678, 24636259, 25420914, 23325215, 19208815, 15696166, 19602036, 21716289, 15034150, 15351775, 24238559, 25424712, 22262897, 20392956, 19225110, 17278130, 21425435, 26344767, 24352790, 23770587, 16002417, 25870282, 23260135, 22213695, 14527417, 16080119, 20385708, 15034579, 21212100, 25579386, 24150225, 26942018, 23597512, 19132145, 19628041, 17108082, 26605526, 9620804, 25297674, 18989361, 23027959, 24594659, 23770565, 16940996

Genes (sub-pathways included) (6): HDAC1, HDAC2, HIPK2, LBR, MECP2, SIN3A